Organism: Agromyces mariniharenae. Proteins placed by automatic annotation (unreviewed entries).

Sub-pathway: (4-hydroxyphenyl)pyruvate from prephenate (NAD(+) route)
Step 1 of 1: prephenate dehydrogenase (EC 1.3.1.12). Genes: FYC51_18960 (A0A5S4V004)
  prephenate + NAD(+) = 3-(4-hydroxyphenyl)pyruvate + CO2 + NADH [RHEA:13869]

Pathway: L-tyrosine biosynthesis (amino-acid biosynthesis) in Agromyces mariniharenae.
